Chorismate biosynthesis in Nitratifractor salsuginis DSM 16511

Class: Metabolic intermediate biosynthesis. Proteins placed by automatic annotation (unreviewed entries).

Sub-pathway: chorismate from D-erythrose 4-phosphate and phosphoenolpyruvate
Step 2 of 7: 3-dehydroquinate synthase (EC 4.2.3.4). Genes: aroB (Nitsa_1289, E6WYV5)
  7-phospho-2-dehydro-3-deoxy-D-arabino-heptonate = 3-dehydroquinate + phosphate [RHEA:21968]
Step 3 of 7: 3-dehydroquinate dehydratase (EC 4.2.1.10). Genes: aroQ (Nitsa_1348, E6WZ87)
  3-dehydroquinate = 3-dehydroshikimate + H2O [RHEA:21096]
Step 4 of 7: shikimate dehydrogenase (NADP(+)) (EC 1.1.1.25). Genes: aroE (Nitsa_0690, E6X1U9)
  shikimate + NADP(+) = 3-dehydroshikimate + NADPH + H(+) [RHEA:17737]
Step 5 of 7: shikimate kinase (EC 2.7.1.71). Genes: aroK (Nitsa_1954, E6X2J2)
  shikimate + ATP = 3-phosphoshikimate + ADP + H(+) [RHEA:13121]
Step 6 of 7: 3-phosphoshikimate 1-carboxyvinyltransferase (EC 2.5.1.19). Genes: aroA (Nitsa_0329, E6WZU2)
  3-phosphoshikimate + phosphoenolpyruvate = 5-O-(1-carboxyvinyl)-3-phosphoshikimate + phosphate [RHEA:21256]
Step 7 of 7: chorismate synthase (EC 4.2.3.5). Genes: aroC (Nitsa_2070, E6X398)
  5-O-(1-carboxyvinyl)-3-phosphoshikimate = chorismate + phosphate [RHEA:21020]
